Phospholipid biosynthesis in SAR202 cluster bacterium JH1073

Genome GCA_029593915.1 (Chloroflexota); 4 of 8 orthologous groups present.

- PlsC, 1-acyl-sn-glycerol-3-phosphate acyltransferase (COG0204; EC 2.3.1.51): GKO48_01395 (WFG38316.1, 242 aa)
- CdsA, CDP-diglyceride synthetase (COG0575; EC 2.7.7.41): GKO48_04965 (WFG38990.1, 275 aa)
- PgsA, Phosphatidylglycerophosphate synthase (COG0558; EC 2.7.8.5): GKO48_09385 (WFG40780.1, 258 aa), GKO48_11520 (WFG40216.1, 201 aa)
- PgpA, Phosphatidylglycerophosphatase A (COG1267; EC 3.1.3.27): GKO48_01990 (WFG38425.1, 169 aa)
Not found in this genome: PlsB (COG2937), Cls (COG1502), Psd (COG0688), PgpB (COG0671)
